Protein lipoylation via endogenous pathway in Raineyella fluvialis

Class: Protein modification. Proteins placed by automatic annotation (unreviewed entries).

Sub-pathway: protein N(6)-(lipoyl)lysine from octanoyl-[acyl-carrier-protein]
Step 1 of 2: lipoyl(octanoyl) transferase (EC 2.3.1.181). Genes: lipB (Rai3103_11495, A0A5Q2FGF3)
  octanoyl-[ACP] + L-lysyl-[protein] = N(6)-octanoyl-L-lysyl-[protein] + holo-[ACP] + H(+) [RHEA:17665]
Step 2 of 2: lipoyl synthase (EC 2.8.1.8). Genes: lipA (Rai3103_11490, A0A5Q2FBD7)
  [[Fe-S] cluster scaffold protein carrying a second [4Fe-4S](2+) cluster] + N(6)-octanoyl-L-lysyl-[protein] + 2 oxidized [2Fe-2S]-[ferredoxin] + 2 S-adenosyl-L-methionine + 4 H(+) = [[Fe-S] cluster scaffold protein] + N(6)-[(R)-dihydrolipoyl]-L-lysyl-[protein] + 4 Fe(3+) + 2 hydrogen sulfide + 2 5'-deoxyadenosine + 2 L-methionine + 2 reduced [2Fe-2S]-[ferredoxin] [RHEA:16585]
